Organism: Fragaria x ananassa
Source: PlantRegMap
Method: promoter scan with the factor's binding motif, no further support

Genes with the motif in their promoter (831):
FANhyb_icon00000053_a.1.g00001.1, FANhyb_icon00000073_a.1.g00001.1, FANhyb_icon00000120_a.1.g00001.1, FANhyb_icon00000146_a.1.g00001.1, FANhyb_icon00000166_a.1.g00001.1, FANhyb_icon00000347_a.1.g00001.1, FANhyb_icon00000347_a.1.g00002.1, FANhyb_icon00000366_a.1.g00001.1, FANhyb_icon00000576_a.1.g00001.1, FANhyb_icon00000600_a.1.g00001.1, FANhyb_icon00000631_a.1.g00001.1, FANhyb_icon00000657_a.1.g00001.1, FANhyb_icon00000787_a.1.g00001.1, FANhyb_icon00000939_a.1.g00001.1, FANhyb_icon00000951_a.1.g00001.1, FANhyb_icon00000965_a.1.g00001.1, FANhyb_icon00000969_a.1.g00001.1, FANhyb_icon00001179_a.1.g00001.1, FANhyb_icon00001187_a.1.g00001.1, FANhyb_icon00001195_a.1.g00001.1, FANhyb_icon00001245_a.1.g00001.1, FANhyb_icon00001260_a.1.g00001.1, FANhyb_icon00001337_a.1.g00001.1, FANhyb_icon00001357_a.1.g00001.1, FANhyb_icon00001363_a.1.g00001.1,
FANhyb_icon00001403_a.1.g00001.1, FANhyb_icon00001447_a.1.g00001.1, FANhyb_icon00001520_a.1.g00001.1, FANhyb_icon00001610_a.1.g00001.1, FANhyb_icon00001662_a.1.g00001.1, FANhyb_icon00001751_a.1.g00001.1, FANhyb_icon00002196_a.1.g00001.1, FANhyb_icon00002207_a.1.g00001.1, FANhyb_icon00002330_a.1.g00001.1, FANhyb_icon00002461_a.1.g00001.1, FANhyb_icon00002563_a.1.g00001.1, FANhyb_icon00002624_a.1.g00001.1, FANhyb_icon00002645_a.1.g00001.1, FANhyb_icon00002761_a.1.g00001.1, FANhyb_icon00002878_a.1.g00001.1, FANhyb_icon00002945_a.1.g00001.1, FANhyb_icon00003010_a.1.g00001.1, FANhyb_icon00003021_a.1.g00001.1, FANhyb_icon00003086_a.1.g00001.1, FANhyb_icon00003240_a.1.g00001.1, FANhyb_icon00003303_a.1.g00001.1, FANhyb_icon00003338_a.1.g00001.1, FANhyb_icon00003397_a.1.g00001.1, FANhyb_icon00003539_a.1.g00001.1, FANhyb_icon00003649_a.1.g00001.1,
FANhyb_icon00003681_a.1.g00001.1, FANhyb_icon00003801_a.1.g00001.1, FANhyb_icon00003876_a.1.g00001.1, FANhyb_icon00004021_a.1.g00001.1, FANhyb_icon00004083_a.1.g00001.1, FANhyb_icon00004089_a.1.g00001.1, FANhyb_icon00004101_a.1.g00001.1, FANhyb_icon00004158_a.1.g00001.1, FANhyb_icon00004332_a.1.g00001.1, FANhyb_icon00004341_a.1.g00001.1, FANhyb_icon00004426_a.1.g00001.1, FANhyb_icon00004432_a.1.g00001.1, FANhyb_icon00004458_a.1.g00001.1, FANhyb_icon00004613_a.1.g00001.1, FANhyb_icon00004633_a.1.g00001.1, FANhyb_icon00004808_a.1.g00001.1, FANhyb_icon00004857_a.1.g00001.1, FANhyb_icon00005052_a.1.g00001.1, FANhyb_icon00005307_a.1.g00001.1, FANhyb_icon00005317_a.1.g00001.1, FANhyb_icon00005506_a.1.g00001.1, FANhyb_icon00005619_a.1.g00001.1, FANhyb_icon00005697_a.1.g00001.1, FANhyb_icon00005811_a.1.g00001.1, FANhyb_icon00005829_a.1.g00001.1,
FANhyb_icon00006066_a.1.g00001.1, FANhyb_icon00006249_a.1.g00001.1, FANhyb_icon00006469_a.1.g00001.1, FANhyb_icon00006502_a.1.g00001.1, FANhyb_icon00006515_a.1.g00001.1, FANhyb_icon00006910_a.1.g00001.1, FANhyb_icon00007236_a.1.g00001.1, FANhyb_icon00007289_a.1.g00001.1, FANhyb_icon00007354_a.1.g00001.1, FANhyb_icon00007378_a.1.g00001.1, FANhyb_icon00007741_a.1.g00001.1, FANhyb_icon00007743_a.1.g00001.1, FANhyb_icon00007855_a.1.g00001.1, FANhyb_icon00008231_a.1.g00001.1, FANhyb_icon00008346_a.1.g00001.1, FANhyb_icon00008580_a.1.g00001.1, FANhyb_icon00008627_a.1.g00001.1, FANhyb_icon00009214_a.1.g00001.1, FANhyb_icon00009523_a.1.g00001.1, FANhyb_icon00009670_a.1.g00001.1, FANhyb_icon00009698_a.1.g00001.1, FANhyb_icon00009917_a.1.g00001.1, FANhyb_icon00009997_a.1.g00001.1, FANhyb_icon00010025_a.1.g00001.1, FANhyb_icon00010060_a.1.g00001.1,
FANhyb_icon00010147_a.1.g00001.1, FANhyb_icon00010302_a.1.g00001.1, FANhyb_icon00010433_a.1.g00001.1, FANhyb_icon00011082_a.1.g00001.1, FANhyb_icon00011386_a.1.g00001.1, FANhyb_icon00011673_a.1.g00001.1, FANhyb_icon00011874_a.1.g00001.1, FANhyb_icon00012078_a.1.g00001.1, FANhyb_icon00012577_a.1.g00001.1, FANhyb_icon00012606_a.1.g00001.1, FANhyb_icon00012923_a.1.g00001.1, FANhyb_icon00012960_a.1.g00001.1, FANhyb_icon00013109_a.1.g00001.1, FANhyb_icon00013171_a.1.g00001.1, FANhyb_icon00013267_a.1.g00001.1, FANhyb_icon00013360_a.1.g00001.1, FANhyb_icon00013551_a.1.g00001.1, FANhyb_icon00014276_a.1.g00001.1, FANhyb_icon00014813_a.1.g00001.1, FANhyb_icon00015176_a.1.g00001.1, FANhyb_icon00015510_a.1.g00001.1, FANhyb_icon00016247_a.1.g00001.1, FANhyb_icon00016625_a.1.g00001.1, FANhyb_icon00016735_a.1.g00001.1, FANhyb_icon00016777_a.1.g00001.1,
FANhyb_icon00017164_a.1.g00001.1, FANhyb_icon00017281_a.1.g00001.1, FANhyb_icon00017301_a.1.g00001.1, FANhyb_icon00017524_a.1.g00001.1, FANhyb_icon00017537_a.1.g00001.1, FANhyb_icon00017956_a.1.g00001.1, FANhyb_icon00018061_a.1.g00001.1, FANhyb_icon00018277_a.1.g00001.1, FANhyb_icon00018413_a.1.g00001.1, FANhyb_icon00018661_a.1.g00001.1, FANhyb_icon00018773_a.1.g00001.1, FANhyb_icon00019309_a.1.g00002.1, FANhyb_icon00019355_a.1.g00001.1, FANhyb_icon00019570_a.1.g00001.1, FANhyb_icon00019617_a.1.g00001.1, FANhyb_icon00019682_a.1.g00001.1, FANhyb_icon00019746_a.1.g00001.1, FANhyb_icon00020185_a.1.g00001.1, FANhyb_icon00020341_a.1.g00002.1, FANhyb_icon00021089_a.1.g00001.1, FANhyb_icon00021420_a.1.g00001.1, FANhyb_icon00021778_a.1.g00001.1, FANhyb_icon00021795_a.1.g00001.1, FANhyb_icon00022873_a.1.g00001.1, FANhyb_icon00022984_a.1.g00001.1,
FANhyb_icon00023002_a.1.g00001.1, FANhyb_icon00023645_a.1.g00001.1, FANhyb_icon00024220_a.1.g00001.1, FANhyb_icon00024481_a.1.g00001.1, FANhyb_icon00024516_a.1.g00001.1, FANhyb_icon00024753_a.1.g00001.1, FANhyb_icon00024792_a.1.g00001.1, FANhyb_icon00025525_a.1.g00001.1, FANhyb_icon00025718_a.1.g00001.1, FANhyb_icon00027956_a.1.g00001.1, FANhyb_icon00029109_a.1.g00001.1, FANhyb_icon00030527_a.1.g00001.1, FANhyb_icon00031532_a.1.g00001.1, FANhyb_icon00031606_a.1.g00001.1, FANhyb_icon00032349_a.1.g00001.1, FANhyb_icon00032508_a.1.g00001.1, FANhyb_icon00035231_a.1.g00001.1, FANhyb_icon00036936_a.1.g00001.1, FANhyb_icon00038233_a.1.g00001.1, FANhyb_icon00038460_a.1.g00001.1, FANhyb_icon00039877_a.1.g00001.1, FANhyb_icon00042329_a.1.g00001.1, FANhyb_icon00043029_a.1.g00001.1, FANhyb_icon00045459_a.1.g00001.1, FANhyb_icon00045829_a.1.g00001.1,
FANhyb_icon00046264_a.1.g00001.1, FANhyb_icon00047904_a.1.g00001.1, FANhyb_icon00048232_a.1.g00001.1, FANhyb_icon00049144_a.1.g00001.1, FANhyb_icon16589405_o.1.g00001.1, FANhyb_icon16672235_s.1.g00001.1, FANhyb_icon17729019_s.1.g00001.1, FANhyb_icon18803741_o.1.g00001.1, FANhyb_icon18884003_o.1.g00001.1, FANhyb_icon18934621_o.1.g00001.1, FANhyb_icon19140491_s.1.g00001.1, FANhyb_icon19268743_o.1.g00001.1, FANhyb_icon19318859_s.1.g00001.1, FANhyb_icon19578037_s.1.g00001.1, FANhyb_icon19689103_s.1.g00001.1, FANhyb_icon20337947_s.1.g00001.1, FANhyb_icon20381095_s.1.g00001.1, FANhyb_icon20400535_s.1.g00001.1, FANhyb_icon20401259_s.1.g00001.1, FANhyb_icon20512073_s.1.g00001.1, FANhyb_icon20555614_s.1.g00001.1, FANhyb_icon20583600_s.1.g00001.1, FANhyb_icon20679656_s.1.g00001.1, FANhyb_rscf00000001.1.g00008.1, FANhyb_rscf00000001.1.g00033.1,
FANhyb_rscf00000002.1.g00013.1, FANhyb_rscf00000005.1.g00059.1, FANhyb_rscf00000006.1.g00026.1, FANhyb_rscf00000007.1.g00013.1, FANhyb_rscf00000007.1.g00041.1, FANhyb_rscf00000008.1.g00048.1, FANhyb_rscf00000009.1.g00001.1, FANhyb_rscf00000009.1.g00020.1, FANhyb_rscf00000010.1.g00023.1, FANhyb_rscf00000013.1.g00005.1, FANhyb_rscf00000013.1.g00014.1, FANhyb_rscf00000013.1.g00017.1, FANhyb_rscf00000014.1.g00022.1, FANhyb_rscf00000014.1.g00033.1, FANhyb_rscf00000015.1.g00017.1, FANhyb_rscf00000016.1.g00013.1, FANhyb_rscf00000017.1.g00028.1, FANhyb_rscf00000017.1.g00031.1, FANhyb_rscf00000019.1.g00005.1, FANhyb_rscf00000020.1.g00014.1, FANhyb_rscf00000020.1.g00022.1, FANhyb_rscf00000020.1.g00023.1, FANhyb_rscf00000021.1.g00032.1, FANhyb_rscf00000022.1.g00016.1, FANhyb_rscf00000022.1.g00026.1,
FANhyb_rscf00000022.1.g00034.1, FANhyb_rscf00000024.1.g00031.1, FANhyb_rscf00000024.1.g00032.1, FANhyb_rscf00000026.1.g00021.1, FANhyb_rscf00000026.1.g00030.1, FANhyb_rscf00000027.1.g00015.1, FANhyb_rscf00000027.1.g00016.1, FANhyb_rscf00000031.1.g00005.1, FANhyb_rscf00000031.1.g00006.1, FANhyb_rscf00000031.1.g00017.1, FANhyb_rscf00000034.1.g00004.1, FANhyb_rscf00000034.1.g00005.1, FANhyb_rscf00000034.1.g00006.1, FANhyb_rscf00000034.1.g00007.1, FANhyb_rscf00000035.1.g00001.1, FANhyb_rscf00000035.1.g00009.1, FANhyb_rscf00000035.1.g00010.1, FANhyb_rscf00000037.1.g00012.1, FANhyb_rscf00000038.1.g00012.1, FANhyb_rscf00000038.1.g00013.1, FANhyb_rscf00000039.1.g00004.1, FANhyb_rscf00000040.1.g00011.1, FANhyb_rscf00000041.1.g00006.1, FANhyb_rscf00000041.1.g00016.1, FANhyb_rscf00000041.1.g00024.1,
FANhyb_rscf00000041.1.g00027.1, FANhyb_rscf00000042.1.g00009.1, FANhyb_rscf00000044.1.g00007.1, FANhyb_rscf00000047.1.g00020.1, FANhyb_rscf00000048.1.g00019.1, FANhyb_rscf00000051.1.g00005.1, FANhyb_rscf00000053.1.g00013.1, FANhyb_rscf00000053.1.g00014.1, FANhyb_rscf00000054.1.g00019.1, FANhyb_rscf00000054.1.g00021.1, FANhyb_rscf00000055.1.g00007.1, FANhyb_rscf00000055.1.g00013.1, FANhyb_rscf00000057.1.g00001.1, FANhyb_rscf00000057.1.g00017.1, FANhyb_rscf00000058.1.g00011.1, FANhyb_rscf00000060.1.g00004.1, FANhyb_rscf00000060.1.g00010.1, FANhyb_rscf00000061.1.g00026.1, FANhyb_rscf00000061.1.g00027.1, FANhyb_rscf00000062.1.g00013.1, FANhyb_rscf00000063.1.g00022.1, FANhyb_rscf00000065.1.g00011.1, FANhyb_rscf00000065.1.g00021.1, FANhyb_rscf00000065.1.g00024.1, FANhyb_rscf00000068.1.g00001.1,
FANhyb_rscf00000068.1.g00002.1, FANhyb_rscf00000070.1.g00009.1, FANhyb_rscf00000070.1.g00010.1, FANhyb_rscf00000070.1.g00015.1, FANhyb_rscf00000072.1.g00002.1, FANhyb_rscf00000072.1.g00024.1, FANhyb_rscf00000076.1.g00015.1, FANhyb_rscf00000078.1.g00004.1, FANhyb_rscf00000078.1.g00005.1, FANhyb_rscf00000079.1.g00015.1, FANhyb_rscf00000079.1.g00019.1, FANhyb_rscf00000080.1.g00004.1, FANhyb_rscf00000080.1.g00005.1, FANhyb_rscf00000081.1.g00018.1, FANhyb_rscf00000083.1.g00002.1, FANhyb_rscf00000084.1.g00008.1, FANhyb_rscf00000084.1.g00013.1, FANhyb_rscf00000089.1.g00003.1, FANhyb_rscf00000091.1.g00016.1, FANhyb_rscf00000092.1.g00007.1, FANhyb_rscf00000092.1.g00011.1, FANhyb_rscf00000094.1.g00025.1, FANhyb_rscf00000095.1.g00011.1, FANhyb_rscf00000096.1.g00003.1, FANhyb_rscf00000099.1.g00015.1,
FANhyb_rscf00000105.1.g00001.1, FANhyb_rscf00000105.1.g00014.1, FANhyb_rscf00000106.1.g00013.1, FANhyb_rscf00000108.1.g00011.1, FANhyb_rscf00000109.1.g00011.1, FANhyb_rscf00000110.1.g00014.1, FANhyb_rscf00000110.1.g00023.1, FANhyb_rscf00000111.1.g00017.1, FANhyb_rscf00000112.1.g00013.1, FANhyb_rscf00000113.1.g00015.1, FANhyb_rscf00000113.1.g00016.1, FANhyb_rscf00000115.1.g00012.1, FANhyb_rscf00000120.1.g00007.1, FANhyb_rscf00000120.1.g00008.1, FANhyb_rscf00000121.1.g00012.1, FANhyb_rscf00000121.1.g00014.1, FANhyb_rscf00000123.1.g00001.1, FANhyb_rscf00000124.1.g00015.1, FANhyb_rscf00000125.1.g00010.1, FANhyb_rscf00000130.1.g00010.1, FANhyb_rscf00000132.1.g00004.1, FANhyb_rscf00000134.1.g00011.1, FANhyb_rscf00000134.1.g00012.1, FANhyb_rscf00000134.1.g00013.1, FANhyb_rscf00000135.1.g00005.1,
FANhyb_rscf00000135.1.g00009.1, FANhyb_rscf00000138.1.g00016.1, FANhyb_rscf00000142.1.g00002.1, FANhyb_rscf00000151.1.g00012.1, FANhyb_rscf00000154.1.g00015.1, FANhyb_rscf00000154.1.g00022.1, FANhyb_rscf00000157.1.g00014.1, FANhyb_rscf00000159.1.g00015.1, FANhyb_rscf00000161.1.g00006.1, FANhyb_rscf00000164.1.g00017.1, FANhyb_rscf00000165.1.g00002.1, FANhyb_rscf00000165.1.g00007.1, FANhyb_rscf00000173.1.g00006.1, FANhyb_rscf00000173.1.g00007.1, FANhyb_rscf00000174.1.g00009.1, FANhyb_rscf00000174.1.g00010.1, FANhyb_rscf00000176.1.g00002.1, FANhyb_rscf00000176.1.g00014.1, FANhyb_rscf00000178.1.g00013.1, FANhyb_rscf00000180.1.g00011.1, FANhyb_rscf00000182.1.g00002.1, FANhyb_rscf00000184.1.g00014.1, FANhyb_rscf00000185.1.g00004.1, FANhyb_rscf00000187.1.g00002.1, FANhyb_rscf00000190.1.g00007.1,
FANhyb_rscf00000194.1.g00016.1, FANhyb_rscf00000194.1.g00018.1, FANhyb_rscf00000200.1.g00019.1, FANhyb_rscf00000202.1.g00009.1, FANhyb_rscf00000202.1.g00015.1, FANhyb_rscf00000207.1.g00001.1, FANhyb_rscf00000211.1.g00014.1, FANhyb_rscf00000215.1.g00001.1, FANhyb_rscf00000215.1.g00015.1, FANhyb_rscf00000215.1.g00016.1, FANhyb_rscf00000219.1.g00003.1, FANhyb_rscf00000222.1.g00006.1, FANhyb_rscf00000224.1.g00009.1, FANhyb_rscf00000227.1.g00013.1, FANhyb_rscf00000228.1.g00001.1, FANhyb_rscf00000228.1.g00003.1, FANhyb_rscf00000229.1.g00008.1, FANhyb_rscf00000231.1.g00001.1, FANhyb_rscf00000240.1.g00012.1, FANhyb_rscf00000241.1.g00016.1, FANhyb_rscf00000242.1.g00002.1, FANhyb_rscf00000244.1.g00015.1, FANhyb_rscf00000245.1.g00005.1, FANhyb_rscf00000245.1.g00011.1, FANhyb_rscf00000246.1.g00001.1,
FANhyb_rscf00000248.1.g00003.1, FANhyb_rscf00000249.1.g00005.1, FANhyb_rscf00000255.1.g00012.1, FANhyb_rscf00000257.1.g00002.1, FANhyb_rscf00000259.1.g00004.1, FANhyb_rscf00000260.1.g00006.1, FANhyb_rscf00000260.1.g00009.1, FANhyb_rscf00000260.1.g00010.1, FANhyb_rscf00000261.1.g00012.1, FANhyb_rscf00000269.1.g00009.1, FANhyb_rscf00000270.1.g00016.1, FANhyb_rscf00000273.1.g00007.1, FANhyb_rscf00000273.1.g00008.1, FANhyb_rscf00000279.1.g00006.1, FANhyb_rscf00000280.1.g00009.1, FANhyb_rscf00000282.1.g00011.1, FANhyb_rscf00000283.1.g00010.1, FANhyb_rscf00000285.1.g00009.1, FANhyb_rscf00000290.1.g00010.1, FANhyb_rscf00000291.1.g00001.1, FANhyb_rscf00000291.1.g00010.1, FANhyb_rscf00000294.1.g00002.1, FANhyb_rscf00000294.1.g00012.1, FANhyb_rscf00000300.1.g00008.1, FANhyb_rscf00000311.1.g00009.1,
FANhyb_rscf00000313.1.g00014.1, FANhyb_rscf00000314.1.g00001.1, FANhyb_rscf00000318.1.g00002.1, FANhyb_rscf00000322.1.g00003.1, FANhyb_rscf00000322.1.g00009.1, FANhyb_rscf00000323.1.g00005.1, FANhyb_rscf00000325.1.g00004.1, FANhyb_rscf00000325.1.g00006.1, FANhyb_rscf00000326.1.g00007.1, FANhyb_rscf00000328.1.g00002.1, FANhyb_rscf00000329.1.g00002.1, FANhyb_rscf00000329.1.g00011.1, FANhyb_rscf00000331.1.g00010.1, FANhyb_rscf00000333.1.g00007.1, FANhyb_rscf00000337.1.g00002.1, FANhyb_rscf00000349.1.g00003.1, FANhyb_rscf00000353.1.g00002.1, FANhyb_rscf00000353.1.g00003.1, FANhyb_rscf00000356.1.g00013.1, FANhyb_rscf00000360.1.g00001.1, FANhyb_rscf00000360.1.g00005.1, FANhyb_rscf00000362.1.g00005.1, FANhyb_rscf00000367.1.g00003.1, FANhyb_rscf00000377.1.g00003.1, FANhyb_rscf00000378.1.g00003.1,
FANhyb_rscf00000380.1.g00006.1, FANhyb_rscf00000383.1.g00003.1, FANhyb_rscf00000386.1.g00014.1, FANhyb_rscf00000390.1.g00009.1, FANhyb_rscf00000395.1.g00009.1, FANhyb_rscf00000397.1.g00008.1, FANhyb_rscf00000398.1.g00004.1, FANhyb_rscf00000398.1.g00005.1, FANhyb_rscf00000398.1.g00012.1, FANhyb_rscf00000405.1.g00003.1, FANhyb_rscf00000419.1.g00003.1, FANhyb_rscf00000420.1.g00011.1, FANhyb_rscf00000421.1.g00002.1, FANhyb_rscf00000426.1.g00004.1, FANhyb_rscf00000426.1.g00005.1, FANhyb_rscf00000433.1.g00009.1, FANhyb_rscf00000436.1.g00003.1, FANhyb_rscf00000439.1.g00005.1, FANhyb_rscf00000442.1.g00004.1, FANhyb_rscf00000447.1.g00002.1, FANhyb_rscf00000447.1.g00008.1, FANhyb_rscf00000447.1.g00009.1, FANhyb_rscf00000452.1.g00003.1, FANhyb_rscf00000452.1.g00004.1, FANhyb_rscf00000454.1.g00001.1,
FANhyb_rscf00000454.1.g00007.1, FANhyb_rscf00000454.1.g00008.1, FANhyb_rscf00000455.1.g00001.1, FANhyb_rscf00000455.1.g00005.1, FANhyb_rscf00000455.1.g00006.1, FANhyb_rscf00000457.1.g00001.1, FANhyb_rscf00000460.1.g00007.1, FANhyb_rscf00000463.1.g00001.1, FANhyb_rscf00000464.1.g00006.1, FANhyb_rscf00000467.1.g00008.1, FANhyb_rscf00000474.1.g00008.1, FANhyb_rscf00000478.1.g00002.1, FANhyb_rscf00000479.1.g00006.1, FANhyb_rscf00000481.1.g00005.1, FANhyb_rscf00000484.1.g00008.1, FANhyb_rscf00000489.1.g00010.1, FANhyb_rscf00000495.1.g00009.1, FANhyb_rscf00000513.1.g00001.1, FANhyb_rscf00000513.1.g00002.1, FANhyb_rscf00000513.1.g00007.1, FANhyb_rscf00000513.1.g00008.1, FANhyb_rscf00000521.1.g00001.1, FANhyb_rscf00000521.1.g00002.1, FANhyb_rscf00000526.1.g00005.1, FANhyb_rscf00000527.1.g00001.1,
FANhyb_rscf00000529.1.g00006.1, FANhyb_rscf00000545.1.g00003.1, FANhyb_rscf00000545.1.g00004.1, FANhyb_rscf00000548.1.g00001.1, FANhyb_rscf00000554.1.g00011.1, FANhyb_rscf00000556.1.g00001.1, FANhyb_rscf00000556.1.g00006.1, FANhyb_rscf00000559.1.g00003.1, FANhyb_rscf00000559.1.g00004.1, FANhyb_rscf00000561.1.g00007.1, FANhyb_rscf00000564.1.g00003.1, FANhyb_rscf00000565.1.g00001.1, FANhyb_rscf00000573.1.g00002.1, FANhyb_rscf00000573.1.g00003.1, FANhyb_rscf00000573.1.g00005.1, FANhyb_rscf00000579.1.g00002.1, FANhyb_rscf00000588.1.g00003.1, FANhyb_rscf00000590.1.g00009.1, FANhyb_rscf00000592.1.g00006.1, FANhyb_rscf00000594.1.g00004.1, FANhyb_rscf00000597.1.g00006.1, FANhyb_rscf00000607.1.g00007.1, FANhyb_rscf00000611.1.g00002.1, FANhyb_rscf00000621.1.g00003.1, FANhyb_rscf00000622.1.g00006.1,
FANhyb_rscf00000623.1.g00006.1, FANhyb_rscf00000631.1.g00002.1, FANhyb_rscf00000635.1.g00007.1, FANhyb_rscf00000646.1.g00003.1, FANhyb_rscf00000648.1.g00007.1, FANhyb_rscf00000653.1.g00005.1, FANhyb_rscf00000659.1.g00004.1, FANhyb_rscf00000662.1.g00001.1, FANhyb_rscf00000667.1.g00004.1, FANhyb_rscf00000679.1.g00001.1, FANhyb_rscf00000679.1.g00003.1, FANhyb_rscf00000681.1.g00008.1, FANhyb_rscf00000688.1.g00008.1, FANhyb_rscf00000688.1.g00009.1, FANhyb_rscf00000699.1.g00006.1, FANhyb_rscf00000703.1.g00001.1, FANhyb_rscf00000703.1.g00002.1, FANhyb_rscf00000705.1.g00001.1, FANhyb_rscf00000709.1.g00005.1, FANhyb_rscf00000712.1.g00006.1, FANhyb_rscf00000713.1.g00002.1, FANhyb_rscf00000716.1.g00005.1, FANhyb_rscf00000718.1.g00004.1, FANhyb_rscf00000721.1.g00005.1, FANhyb_rscf00000722.1.g00004.1,
FANhyb_rscf00000722.1.g00007.1, FANhyb_rscf00000722.1.g00008.1, FANhyb_rscf00000733.1.g00004.1, FANhyb_rscf00000733.1.g00005.1, FANhyb_rscf00000737.1.g00004.1, FANhyb_rscf00000738.1.g00004.1, FANhyb_rscf00000740.1.g00004.1, FANhyb_rscf00000746.1.g00003.1, FANhyb_rscf00000749.1.g00003.1, FANhyb_rscf00000749.1.g00004.1, FANhyb_rscf00000749.1.g00005.1, FANhyb_rscf00000758.1.g00006.1, FANhyb_rscf00000773.1.g00001.1, FANhyb_rscf00000773.1.g00002.1, FANhyb_rscf00000773.1.g00003.1, FANhyb_rscf00000779.1.g00006.1, FANhyb_rscf00000787.1.g00007.1, FANhyb_rscf00000811.1.g00004.1, FANhyb_rscf00000818.1.g00005.1, FANhyb_rscf00000824.1.g00006.1, FANhyb_rscf00000825.1.g00003.1, FANhyb_rscf00000831.1.g00009.1, FANhyb_rscf00000836.1.g00004.1, FANhyb_rscf00000848.1.g00001.1, FANhyb_rscf00000848.1.g00002.1,
FANhyb_rscf00000864.1.g00005.1, FANhyb_rscf00000866.1.g00002.1, FANhyb_rscf00000883.1.g00003.1, FANhyb_rscf00000884.1.g00005.1, FANhyb_rscf00000891.1.g00006.1, FANhyb_rscf00000894.1.g00002.1, FANhyb_rscf00000900.1.g00007.1, FANhyb_rscf00000901.1.g00005.1, FANhyb_rscf00000917.1.g00001.1, FANhyb_rscf00000918.1.g00006.1, FANhyb_rscf00000921.1.g00004.1, FANhyb_rscf00000927.1.g00006.1, FANhyb_rscf00000931.1.g00005.1, FANhyb_rscf00000947.1.g00004.1, FANhyb_rscf00000951.1.g00002.1, FANhyb_rscf00000960.1.g00007.1, FANhyb_rscf00000966.1.g00003.1, FANhyb_rscf00000969.1.g00003.1, FANhyb_rscf00000976.1.g00002.1, FANhyb_rscf00000986.1.g00005.1, FANhyb_rscf00000988.1.g00004.1, FANhyb_rscf00000995.1.g00005.1, FANhyb_rscf00001002.1.g00002.1, FANhyb_rscf00001002.1.g00003.1, FANhyb_rscf00001009.1.g00005.1,
FANhyb_rscf00001016.1.g00001.1, FANhyb_rscf00001020.1.g00004.1, FANhyb_rscf00001023.1.g00002.1, FANhyb_rscf00001030.1.g00001.1, FANhyb_rscf00001048.1.g00002.1, FANhyb_rscf00001060.1.g00001.1, FANhyb_rscf00001064.1.g00007.1, FANhyb_rscf00001065.1.g00008.1, FANhyb_rscf00001079.1.g00002.1, FANhyb_rscf00001082.1.g00002.1, FANhyb_rscf00001082.1.g00003.1, FANhyb_rscf00001090.1.g00001.1, FANhyb_rscf00001117.1.g00004.1, FANhyb_rscf00001122.1.g00001.1, FANhyb_rscf00001122.1.g00002.1, FANhyb_rscf00001126.1.g00002.1, FANhyb_rscf00001126.1.g00004.1, FANhyb_rscf00001139.1.g00001.1, FANhyb_rscf00001141.1.g00002.1, FANhyb_rscf00001141.1.g00003.1, FANhyb_rscf00001142.1.g00003.1, FANhyb_rscf00001153.1.g00003.1, FANhyb_rscf00001154.1.g00002.1, FANhyb_rscf00001156.1.g00001.1, FANhyb_rscf00001160.1.g00001.1,
FANhyb_rscf00001161.1.g00003.1, FANhyb_rscf00001168.1.g00003.1, FANhyb_rscf00001176.1.g00001.1, FANhyb_rscf00001187.1.g00002.1, FANhyb_rscf00001198.1.g00001.1, FANhyb_rscf00001200.1.g00005.1, FANhyb_rscf00001201.1.g00004.1, FANhyb_rscf00001206.1.g00004.1, FANhyb_rscf00001207.1.g00003.1, FANhyb_rscf00001216.1.g00004.1, FANhyb_rscf00001221.1.g00002.1, FANhyb_rscf00001236.1.g00001.1, FANhyb_rscf00001237.1.g00001.1, FANhyb_rscf00001241.1.g00001.1, FANhyb_rscf00001242.1.g00001.1, FANhyb_rscf00001274.1.g00002.1, FANhyb_rscf00001280.1.g00003.1, FANhyb_rscf00001283.1.g00001.1, FANhyb_rscf00001283.1.g00002.1, FANhyb_rscf00001291.1.g00002.1, FANhyb_rscf00001301.1.g00003.1, FANhyb_rscf00001305.1.g00002.1, FANhyb_rscf00001309.1.g00003.1, FANhyb_rscf00001319.1.g00001.1, FANhyb_rscf00001325.1.g00001.1,
FANhyb_rscf00001333.1.g00002.1, FANhyb_rscf00001347.1.g00003.1, FANhyb_rscf00001360.1.g00003.1, FANhyb_rscf00001363.1.g00001.1, FANhyb_rscf00001371.1.g00003.1, FANhyb_rscf00001387.1.g00002.1, FANhyb_rscf00001390.1.g00001.1, FANhyb_rscf00001402.1.g00002.1, FANhyb_rscf00001403.1.g00001.1, FANhyb_rscf00001410.1.g00003.1, FANhyb_rscf00001412.1.g00004.1, FANhyb_rscf00001416.1.g00001.1, FANhyb_rscf00001426.1.g00002.1, FANhyb_rscf00001428.1.g00001.1, FANhyb_rscf00001439.1.g00003.1, FANhyb_rscf00001440.1.g00001.1, FANhyb_rscf00001460.1.g00002.1, FANhyb_rscf00001472.1.g00001.1, FANhyb_rscf00001496.1.g00002.1, FANhyb_rscf00001501.1.g00002.1, FANhyb_rscf00001508.1.g00001.1, FANhyb_rscf00001526.1.g00003.1, FANhyb_rscf00001527.1.g00005.1, FANhyb_rscf00001538.1.g00002.1, FANhyb_rscf00001574.1.g00001.1,
FANhyb_rscf00001584.1.g00002.1, FANhyb_rscf00001594.1.g00002.1, FANhyb_rscf00001594.1.g00003.1, FANhyb_rscf00001596.1.g00002.1, FANhyb_rscf00001620.1.g00002.1, FANhyb_rscf00001628.1.g00002.1, FANhyb_rscf00001636.1.g00002.1, FANhyb_rscf00001651.1.g00001.1, FANhyb_rscf00001652.1.g00002.1, FANhyb_rscf00001660.1.g00001.1, FANhyb_rscf00001666.1.g00002.1, FANhyb_rscf00001669.1.g00003.1, FANhyb_rscf00001670.1.g00001.1, FANhyb_rscf00001707.1.g00003.1, FANhyb_rscf00001714.1.g00001.1, FANhyb_rscf00001720.1.g00002.1, FANhyb_rscf00001721.1.g00003.1, FANhyb_rscf00001723.1.g00001.1, FANhyb_rscf00001730.1.g00001.1, FANhyb_rscf00001742.1.g00001.1, FANhyb_rscf00001765.1.g00001.1, FANhyb_rscf00001781.1.g00001.1, FANhyb_rscf00001782.1.g00003.1, FANhyb_rscf00001809.1.g00002.1, FANhyb_rscf00001823.1.g00001.1,
FANhyb_rscf00001847.1.g00001.1, FANhyb_rscf00001878.1.g00001.1, FANhyb_rscf00001893.1.g00001.1, FANhyb_rscf00001896.1.g00001.1, FANhyb_rscf00001899.1.g00002.1, FANhyb_rscf00001917.1.g00002.1, FANhyb_rscf00001953.1.g00001.1, FANhyb_rscf00001954.1.g00001.1, FANhyb_rscf00002012.1.g00002.1, FANhyb_rscf00002028.1.g00002.1, FANhyb_rscf00002032.1.g00002.1, FANhyb_rscf00002042.1.g00001.1, FANhyb_rscf00002072.1.g00001.1, FANhyb_rscf00002111.1.g00001.1, FANhyb_rscf00002123.1.g00003.1, FANhyb_rscf00002140.1.g00002.1, FANhyb_rscf00002145.1.g00001.1, FANhyb_rscf00002201.1.g00001.1, FANhyb_rscf00002273.1.g00001.1, FANhyb_rscf00002289.1.g00001.1, FANhyb_rscf00002289.1.g00002.1, FANhyb_rscf00002304.1.g00001.1, FANhyb_rscf00002335.1.g00001.1, FANhyb_rscf00002340.1.g00002.1, FANhyb_rscf00002350.1.g00003.1,
FANhyb_rscf00002370.1.g00001.1, FANhyb_rscf00002437.1.g00001.1, FANhyb_rscf00002446.1.g00001.1, FANhyb_rscf00002464.1.g00001.1, FANhyb_rscf00002477.1.g00003.1, FANhyb_rscf00002500.1.g00002.1, FANhyb_rscf00002509.1.g00001.1, FANhyb_rscf00002522.1.g00001.1, FANhyb_rscf00002598.1.g00002.1, FANhyb_rscf00002605.1.g00001.1, FANhyb_rscf00002651.1.g00002.1, FANhyb_rscf00002677.1.g00002.1, FANhyb_rscf00002686.1.g00002.1, FANhyb_rscf00002699.1.g00001.1, FANhyb_rscf00002700.1.g00001.1, FANhyb_rscf00002704.1.g00001.1, FANhyb_rscf00002704.1.g00002.1, FANhyb_rscf00002711.1.g00001.1, FANhyb_rscf00002751.1.g00002.1, FANhyb_rscf00002760.1.g00001.1, FANhyb_rscf00002800.1.g00002.1, FANhyb_rscf00002814.1.g00001.1, FANhyb_rscf00002830.1.g00001.1, FANhyb_rscf00002832.1.g00001.1, FANhyb_rscf00002858.1.g00001.1,
FANhyb_rscf00002870.1.g00002.1, FANhyb_rscf00002872.1.g00002.1, FANhyb_rscf00002942.1.g00001.1, FANhyb_rscf00002960.1.g00002.1, FANhyb_rscf00003004.1.g00001.1, FANhyb_rscf00003055.1.g00002.1, FANhyb_rscf00003077.1.g00001.1, FANhyb_rscf00003158.1.g00001.1, FANhyb_rscf00003171.1.g00001.1, FANhyb_rscf00003183.1.g00001.1, FANhyb_rscf00003183.1.g00002.1, FANhyb_rscf00003193.1.g00001.1, FANhyb_rscf00003212.1.g00001.1, FANhyb_rscf00003222.1.g00003.1, FANhyb_rscf00003313.1.g00001.1, FANhyb_rscf00003380.1.g00001.1, FANhyb_rscf00003424.1.g00002.1, FANhyb_rscf00003460.1.g00001.1, FANhyb_rscf00003462.1.g00002.1, FANhyb_rscf00003505.1.g00001.1, FANhyb_rscf00003547.1.g00001.1, FANhyb_rscf00003671.1.g00001.1, FANhyb_rscf00003753.1.g00001.1, FANhyb_rscf00003820.1.g00001.1, FANhyb_rscf00003882.1.g00001.1,
FANhyb_rscf00003964.1.g00001.1, FANhyb_rscf00004004.1.g00002.1, FANhyb_rscf00004123.1.g00001.1, FANhyb_rscf00004187.1.g00001.1, FANhyb_rscf00004201.1.g00001.1, FANhyb_rscf00004269.1.g00001.1, FANhyb_rscf00004279.1.g00001.1, FANhyb_rscf00004383.1.g00001.1, FANhyb_rscf00004425.1.g00001.1, FANhyb_rscf00004470.1.g00001.1, FANhyb_rscf00004488.1.g00001.1, FANhyb_rscf00004527.1.g00002.1, FANhyb_rscf00004539.1.g00001.1, FANhyb_rscf00004607.1.g00001.1, FANhyb_rscf00004612.1.g00001.1, FANhyb_rscf00004629.1.g00001.1, FANhyb_rscf00004782.1.g00001.1, FANhyb_rscf00004790.1.g00001.1, FANhyb_rscf00004793.1.g00001.1, FANhyb_rscf00004826.1.g00001.1, FANhyb_rscf00004826.1.g00002.1, FANhyb_rscf00004858.1.g00001.1, FANhyb_rscf00004882.1.g00001.1, FANhyb_rscf00004915.1.g00001.1, FANhyb_rscf00004947.1.g00001.1,
FANhyb_rscf00004947.1.g00002.1, FANhyb_rscf00004977.1.g00001.1, FANhyb_rscf00004977.1.g00002.1, FANhyb_rscf00004992.1.g00001.1, FANhyb_rscf00005002.1.g00001.1, FANhyb_rscf00005059.1.g00001.1, FANhyb_rscf00005059.1.g00002.1, FANhyb_rscf00005077.1.g00001.1, FANhyb_rscf00005086.1.g00001.1, FANhyb_rscf00005152.1.g00001.1, FANhyb_rscf00005188.1.g00001.1, FANhyb_rscf00005191.1.g00001.1, FANhyb_rscf00005253.1.g00001.1, FANhyb_rscf00005256.1.g00001.1, FANhyb_rscf00005293.1.g00001.1, FANhyb_rscf00005343.1.g00001.1, FANhyb_rscf00005434.1.g00001.1, FANhyb_rscf00005455.1.g00001.1, FANhyb_rscf00005546.1.g00001.1, FANhyb_rscf00005645.1.g00001.1, FANhyb_rscf00005712.1.g00001.1, FANhyb_rscf00005783.1.g00001.1, FANhyb_rscf00005834.1.g00001.1, FANhyb_rscf00005860.1.g00001.1, FANhyb_rscf00005922.1.g00002.1,
FANhyb_rscf00005956.1.g00001.1, FANhyb_rscf00005993.1.g00001.1, FANhyb_rscf00006080.1.g00001.1, FANhyb_rscf00006095.1.g00001.1, FANhyb_rscf00006155.1.g00001.1, FANhyb_rscf00006158.1.g00001.1, FANhyb_rscf00006181.1.g00002.1, FANhyb_rscf00006205.1.g00001.1, FANhyb_rscf00006289.1.g00001.1, FANhyb_rscf00006399.1.g00001.1, FANhyb_rscf00006510.1.g00001.1, FANhyb_rscf00006561.1.g00001.1, FANhyb_rscf00006579.1.g00001.1, FANhyb_rscf00006634.1.g00001.1, FANhyb_rscf00006707.1.g00001.1, FANhyb_rscf00006718.1.g00001.1, FANhyb_rscf00006734.1.g00001.1, FANhyb_rscf00006799.1.g00001.1, FANhyb_rscf00006867.1.g00001.1, FANhyb_rscf00007039.1.g00001.1, FANhyb_rscf00007063.1.g00002.1, FANhyb_rscf00007115.1.g00001.1, FANhyb_rscf00007133.1.g00001.1, FANhyb_rscf00007148.1.g00001.1, FANhyb_rscf00007311.1.g00002.1,
FANhyb_rscf00007329.1.g00001.1, FANhyb_rscf00007379.1.g00001.1, FANhyb_rscf00007509.1.g00002.1, FANhyb_rscf00007526.1.g00001.1, FANhyb_rscf00007580.1.g00001.1, FANhyb_rscf00007581.1.g00001.1

Regulon: FANhyb_rscf00001356.1.g00002.1 targets
